Pathway: Histidine metabolism - Staphylococcus schleiferi 2317-03
KEGG pathway sscz00340
Organism: Staphylococcus schleiferi 2317-03 (Prokaryotes > Bacteria > Bacilli > Staphylococcus)
The steps and any description are KEGG's general ones. This genome's genes are matched to them by orthology.
Class: Metabolism > Amino acid metabolism

Histidine degradation, histidine => N-formiminoglutamate => glutamate (module M00045, complete in this genome)
1) L-Histidine => Urocanate. L-Histidine <=> Urocanate + Ammonia (R01168, EC 4.3.1.3). Catalysed by histidine ammonia-lyase: RN70_00045.
2) Urocanate => 4-Imidazolone-5-propanoate. 4-Imidazolone-5-propanoate <=> Urocanate + H2O (R02914, EC 4.2.1.49). Catalysed by urocanate hydratase: RN70_02850.
3) 4-Imidazolone-5-propanoate => N-Formimino-L-glutamate. 4-Imidazolone-5-propanoate + H2O <=> N-Formimino-L-glutamate (R02288, EC 3.5.2.7). Catalysed by imidazolonepropionase: RN70_02855.
4) N-Formimino-L-glutamate => N-Formyl-L-glutamate. Reaction R02286. No gene is listed for this step.
5) N-Formyl-L-glutamate => L-Glutamate. Reaction R00525. No gene is listed for this step.
  Alternative to steps 4-5: N-Formimino-L-glutamate => L-Glutamate. N-Formimino-L-glutamate + H2O <=> L-Glutamate + Formamide (R02285, EC 3.5.3.8). Catalysed by formiminoglutamase: RN70_02835.

Histidine biosynthesis, PRPP => histidine (module M00026, partly present)
1) 5-Phospho-alpha-D-ribose 1-diphosphate <=> 1-(5-Phospho-D-ribosyl)-ATP. 1-(5-Phospho-D-ribosyl)-ATP + Diphosphate <=> ATP + 5-Phospho-alpha-D-ribose 1-diphosphate (R01071, EC 2.4.2.17). Catalysed by ATP phosphoribosyltransferase: RN70_01890.
2) 1-(5-Phospho-D-ribosyl)-ATP => Phosphoribosyl-AMP. 1-(5-Phospho-D-ribosyl)-ATP + H2O <=> Phosphoribosyl-AMP + Diphosphate (R04035, EC 3.6.1.31). Catalysed by phosphoribosyl-AMP cyclohydrolase / phosphoribosyl-ATP pyrophosphohydrolase: RN70_01855.
3) Phosphoribosyl-AMP => 5-(5-Phospho-D-ribosylaminoformimino)-1-(5-phosphoribosyl)-imidazole-4-carboxamide. Phosphoribosyl-AMP + H2O <=> 5-(5-Phospho-D-ribosylaminoformimino)-1-(5-phosphoribosyl)-imidazole-4-carboxamide (R04037, EC 3.5.4.19). Catalysed by phosphoribosyl-AMP cyclohydrolase / phosphoribosyl-ATP pyrophosphohydrolase: RN70_01855.
4) 5-(5-Phospho-D-ribosylaminoformimino)-1-(5-phosphoribosyl)-imidazole-4-carboxamide <=> N-(5'-Phospho-D-1'-ribulosylformimino)-5-amino-1-(5''-phospho-D-ribosyl)-4-imidazolecarboxamide (R04640, EC 5.3.1.16). Catalysed by phosphoribosylformimino-5-aminoimidazole carboxamide ribotide isomerase: RN70_01865.
5) N-(5'-Phospho-D-1'-ribulosylformimino)-5-amino-1-(5''-phospho-D-ribosyl)-4-imidazolecarboxamide => D-erythro-1-(Imidazol-4-yl)glycerol 3-phosphate. N-(5'-Phospho-D-1'-ribulosylformimino)-5-amino-1-(5''-phospho-D-ribosyl)-4-imidazolecarboxamide + L-Glutamine <=> D-erythro-1-(Imidazol-4-yl)glycerol 3-phosphate + 1-(5'-Phosphoribosyl)-5-amino-4-imidazolecarboxamide + L-Glutamate (R04558, EC 4.3.2.10). Catalysed by imidazole glycerol-phosphate synthase subunit HisF: RN70_01860; imidazole glycerol-phosphate synthase subunit HisH: hisH (RN70_01870).
6) D-erythro-1-(Imidazol-4-yl)glycerol 3-phosphate => 3-(Imidazol-4-yl)-2-oxopropyl phosphate. D-erythro-1-(Imidazol-4-yl)glycerol 3-phosphate <=> 3-(Imidazol-4-yl)-2-oxopropyl phosphate + H2O (R03457, EC 4.2.1.19). Catalysed by imidazoleglycerol-phosphate dehydratase: RN70_01875.
7) 3-(Imidazol-4-yl)-2-oxopropyl phosphate <=> L-Histidinol phosphate. L-Histidinol phosphate + 2-Oxoglutarate <=> 3-(Imidazol-4-yl)-2-oxopropyl phosphate + L-Glutamate (R03243, EC 2.6.1.9). Catalysed by histidinol-phosphate aminotransferase: RN70_01880, RN70_10385.
8) L-Histidinol phosphate => L-Histidinol. Reaction R03013. No gene is listed for this step.
9) L-Histidinol => L-Histidinal. L-Histidinol + NAD+ <=> L-Histidinal + NADH + H+ (R03012, EC 1.1.1.23). Catalysed by histidinol dehydrogenase: RN70_01885.
10) L-Histidinal => L-Histidine. L-Histidinal + H2O + NAD+ <=> L-Histidine + NADH + H+ (R01163, EC 1.1.1.23). Catalysed by histidinol dehydrogenase: RN70_01885.

Further reactions
  Imidazole-4-acetaldehyde => Imidazole-4-acetate. Imidazole-4-acetaldehyde + NAD+ + H2O <=> Imidazole-4-acetate + NADH + H+ (R04065, EC 1.2.1.3). Catalysed by aldehyde dehydrogenase (NAD+): RN70_02455, RN70_03770.

Modules complete in this genome
  Histidine degradation, histidine => N-formiminoglutamate => glutamate (M00045)
